Organism: Ovis aries

Ligands in cell-cell communication lists:
1. TNFSF8: listed by ConnectomeDB2025; inferred from the human pair; PMID 11754357, 8391931

Receptor: TNFRSF8